A KEGG organism pathway
Organism: Tenacibaculum polynesiense (Prokaryotes > Bacteria > Bacteroidota > Tenacibaculum)
The steps and any description are KEGG's general ones. This genome's genes are matched to them by orthology.
Only part of this genome's gene assignments is listed here.

Reaction sequence 1:
Step 1: Oxaloacetate => Phosphoenolpyruvate. ATP + Oxaloacetate <=> ADP + Phosphoenolpyruvate + CO2 (R00341, EC 4.1.1.49). Catalysed by phosphoenolpyruvate carboxykinase (ATP): pckA (T19A14A_0809).
Step 2: Phosphoenolpyruvate <=> 2-Phospho-D-glycerate. 2-Phospho-D-glycerate <=> Phosphoenolpyruvate + H2O (R00658, EC 4.2.1.11). Catalysed by enolase 1/2/3: eno (T19A14A_1083).
Step 3: 2-Phospho-D-glycerate <=> 3-Phospho-D-glycerate (R01518, EC 5.4.2.12). Catalysed by 2,3-bisphosphoglycerate-independent phosphoglycerate mutase: gpmI (T19A14A_0662).
Step 4: 3-Phospho-D-glycerate <=> 3-Phospho-D-glyceroyl phosphate. ATP + 3-Phospho-D-glycerate <=> ADP + 3-Phospho-D-glyceroyl phosphate (R01512, EC 2.7.2.3). Catalysed by phosphoglycerate kinase: pgk (T19A14A_3594).
Step 5: 3-Phospho-D-glyceroyl phosphate <=> D-Glyceraldehyde 3-phosphate. D-Glyceraldehyde 3-phosphate + Orthophosphate + NAD+ <=> 3-Phospho-D-glyceroyl phosphate + NADH + H+ (R01061, EC 1.2.1.12). Catalysed by glyceraldehyde 3-phosphate dehydrogenase (phosphorylating): gapA (T19A14A_1248), gapA (T19A14A_1249), gap (T19A14A_2619).
Step 6: D-Glyceraldehyde 3-phosphate <=> Glycerone phosphate (R01015, EC 5.3.1.1). Catalysed by triosephosphate isomerase (TIM): tpiA (T19A14A_3047).
Step 7: Glycerone phosphate + D-Glyceraldehyde 3-phosphate <=> D-Fructose 1,6-bisphosphate. D-Fructose 1,6-bisphosphate <=> Glycerone phosphate + D-Glyceraldehyde 3-phosphate (R01068, EC 4.1.2.13). Catalysed by fructose-bisphosphate aldolase, class II: fbaA (T19A14A_0865).
Step 8: D-Fructose 1,6-bisphosphate => D-Fructose 6-phosphate. D-Fructose 1,6-bisphosphate + H2O <=> D-Fructose 6-phosphate + Orthophosphate (R00762, EC 3.1.3.11). Catalysed by fructose-1,6-bisphosphatase I: fbp (T19A14A_0415).

Reaction sequence 2 (genes listed for only part of it):
Step 1: alpha-D-Glucose => alpha-D-Glucose 6-phosphate. Reaction R01786 or R02189 or R09085.
Step 2: alpha-D-Glucose 6-phosphate <=> D-Fructose 6-phosphate (R13199, EC 5.3.1.9). Catalysed by glucose-6-phosphate isomerase: pgi (T19A14A_3604).
Step 3: D-Fructose 6-phosphate => D-Fructose 1,6-bisphosphate. ATP + D-Fructose 6-phosphate <=> ADP + D-Fructose 1,6-bisphosphate (R00756, EC 2.7.1.11). Catalysed by 6-phosphofructokinase 1: pfkA (T19A14A_1247).
Step 4: D-Fructose 1,6-bisphosphate <=> Glycerone phosphate + D-Glyceraldehyde 3-phosphate. Reaction R01068 (fbaA), as in step 7 of reaction sequence 1.
Step 5: Glycerone phosphate <=> D-Glyceraldehyde 3-phosphate. Reaction R01015 (tpiA), as in step 6 of reaction sequence 1.
Step 6: D-Glyceraldehyde 3-phosphate <=> 3-Phospho-D-glyceroyl phosphate. Reaction R01061 (gapA, gap), as in step 5 of reaction sequence 1.
Step 7: 3-Phospho-D-glyceroyl phosphate <=> 3-Phospho-D-glycerate. Reaction R01512 (pgk), as in step 4 of reaction sequence 1.
Step 8: 3-Phospho-D-glycerate <=> 2-Phospho-D-glycerate. Reaction R01518 (gpmI), as in step 3 of reaction sequence 1.
Step 9: 2-Phospho-D-glycerate <=> Phosphoenolpyruvate. Reaction R00658 (eno), as in step 2 of reaction sequence 1.
Step 10: Phosphoenolpyruvate => Pyruvate. ATP + Pyruvate <=> ADP + Phosphoenolpyruvate (R00200, EC 2.7.1.40). Catalysed by pyruvate kinase: pyk (T19A14A_0325).

Further reactions:
- Pyruvate + Thiamin diphosphate => 2-(alpha-Hydroxyethyl)thiamine diphosphate. Pyruvate + Thiamin diphosphate <=> 2-(alpha-Hydroxyethyl)thiamine diphosphate + CO2 (R00014, EC 1.2.4.1). Catalysed by pyruvate dehydrogenase E1 component subunit alpha: pdhA (T19A14A_1393).
- 2-(alpha-Hydroxyethyl)thiamine diphosphate + Enzyme N6-(lipoyl)lysine <=> [Dihydrolipoyllysine-residue acetyltransferase] S-acetyldihydrolipoyllysine + Thiamin diphosphate (R03270, EC 1.2.4.1). Catalysed by pyruvate dehydrogenase E1 component subunit alpha: pdhA.
- [Dihydrolipoyllysine-residue acetyltransferase] S-acetyldihydrolipoyllysine <=> Acetyl-CoA + Enzyme N6-(dihydrolipoyl)lysine. Acetyl-CoA + Enzyme N6-(dihydrolipoyl)lysine <=> CoA + [Dihydrolipoyllysine-residue acetyltransferase] S-acetyldihydrolipoyllysine (R02569, EC 2.3.1.12). Catalysed by pyruvate dehydrogenase E2 component (dihydrolipoyllysine-residue acetyltransferase): pdhC (T19A14A_1392).
- Enzyme N6-(dihydrolipoyl)lysine <=> Enzyme N6-(lipoyl)lysine. Enzyme N6-(dihydrolipoyl)lysine + NAD+ <=> Enzyme N6-(lipoyl)lysine + NADH + H+ (R07618, EC 1.8.1.4). Catalysed by dihydrolipoyl dehydrogenase: lpdA (T19A14A_2632), odhL (T19A14A_3154).
- alpha-D-Glucose 6-phosphate <=> beta-D-Glucose 6-phosphate (R02739, EC 5.3.1.9). Catalysed by glucose-6-phosphate isomerase: pgi.
- alpha-D-Glucose 6-phosphate <=> beta-D-Fructose 6-phosphate (R02740, EC 5.3.1.9). Catalysed by glucose-6-phosphate isomerase: pgi.
- Acetate => Acetyl-CoA. ATP + Acetate + CoA <=> AMP + Diphosphate + Acetyl-CoA (R00235, EC 6.2.1.1). Catalysed by acetyl-CoA synthetase: acs (T19A14A_1855).
- Acetaldehyde <=> Acetate. Acetaldehyde + NAD+ + H2O <=> Acetate + NADH + H+ (R00710, EC 1.2.1.3). Catalysed by aldehyde dehydrogenase (NAD+): aldH (T19A14A_3319).
- D-Glucose 1-phosphate <=> alpha-D-Glucose 6-phosphate (R00959, EC 5.4.2.2). Catalysed by phosphoglucomutase: pgcA (T19A14A_2145).

This pathway is Glycolysis / Gluconeogenesis - Tenacibaculum polynesiense.
KEGG pathway tpoy00010
Class: Metabolism > Carbohydrate metabolism

Modules complete in this genome:
- Glycolysis, core module involving three-carbon compounds (M00002)
- Gluconeogenesis, oxaloacetate => fructose-6P (M00003)
